Organism: Chenopodium quinoa
Source: MapMan bin assignment (MapMan store resource 546)

Genes assigned to this bin (2):
- aur62011051-ra
- aur62033427-ra

MapMan bin: Cell division > cell cycle organisation > chromosome segregation > centromere assembly and maintenance > chromosome passenger complex (CPC) > kinase component beta-AURORA
Identifier: 13.2.3.2.1.1
Parent bin: Cell division > cell cycle organisation > chromosome segregation > centromere assembly and maintenance > chromosome passenger complex (CPC)
